RNA processing > RNA decay > exosome complex > EXO9 core complex > RRP42 component
Arabidopsis thaliana, MapMan bin assignment (Mercator4 X4, Ensembl Plants 39)

Identifier: 16.8.1.1.3
Parent bin: RNA processing > RNA decay > exosome complex > EXO9 core complex

Genes assigned to this bin (1):
- AT3G07750 (3'-5'-exoribonuclease family protein)
